Organism: Agaricus bisporus var. burnettii JB137-S8. Proteins placed by automatic annotation (unreviewed entries).

Sub-pathway: L-glutamate from L-proline
Step 2 of 2: L-glutamate gamma-semialdehyde dehydrogenase (EC 1.2.1.88). Genes: AGABI1DRAFT_113106 (K5X9C9)
  L-glutamate 5-semialdehyde + NAD(+) + H2O = L-glutamate + NADH + 2 H(+) [RHEA:30235]

Pathway: L-proline degradation into L-glutamate (amino-acid degradation) in Agaricus bisporus var. burnettii JB137-S8.
